# Dioxin degradation - Kibdelosporangium phytohabitans
KEGG pathway kphy00621
Organism: Kibdelosporangium phytohabitans (Prokaryotes > Bacteria > Actinomycetota > Kibdelosporangium)
Derived from the reference map by orthology, which does not show that the pathway is active here.
Class: Metabolism > Xenobiotics biodegradation and metabolism

Dioxins and dioxin-like compounds, including PCDDs, PCDFs and PCBs, are persistent organic pollutants (POPs) that are resistant to environmental degradation. However, POPs can be degraded by certain microorganisms with acquisition of a novel set of enzymes, such as biphenyl degradation by Paraburkholderia xenovorans LB400 involving four novel enzymes encoded in operon-like structures. DDT, another POP, and carbazol are also known to be degraded in similar pathways.

[Reactions]
2-Hydroxy-2,4-pentadienoate => 4-Hydroxy-2-oxopentanoate. 2-Hydroxy-2,4-pentadienoate + H2O <=> 4-Hydroxy-2-oxopentanoate (R02601, EC 4.2.1.80). Catalysed by 2-keto-4-pentenoate hydratase: AOZ06_42830.
4-Hydroxy-2-oxopentanoate => Pyruvate + Acetaldehyde. Acetaldehyde + Pyruvate <=> 4-Hydroxy-2-oxopentanoate (R00750, EC 4.1.3.39). Catalysed by 4-hydroxy 2-oxovalerate aldolase: AOZ06_42820.
Acetaldehyde => Acetyl-CoA. Acetaldehyde + CoA + NAD+ <=> Acetyl-CoA + NADH + H+ (R00228, EC 1.2.1.10). Catalysed by acetaldehyde dehydrogenase: AOZ06_42825.
2-Hydroxymuconate <=> gamma-Oxalocrotonate (R03966, EC 5.3.2.6). Catalysed by 4-oxalocrotonate tautomerase: AOZ06_29020, AOZ06_39785, AOZ06_41655.

[Compounds on the reference map, across all species]
Pyruvate; Acetyl-CoA; Acetaldehyde; Catechol; Anthranilate; Benzoate; 2-Hydroxy-2,4-pentadienoate; Salicylate; 2-Hydroxy-6-oxo-6-phenylhexa-2,4-dienoate; 4-Chlorobenzoate; 2-Hydroxymuconate; Biphenyl-2,3-diol; 4-Chlorophenylacetate; gamma-Oxalocrotonate; 2,2',3-Trihydroxybiphenyl; 4-Hydroxy-2-oxopentanoate; 1,1-Dichloro-2,2-bis(4-chlorophenyl)ethylene; DDT; 4-Chlorobiphenyl; cis-2,3-Dihydro-2,3-dihydroxy-4'-chlorobiphenyl; 2,3-Dihydroxy-4'-chlorobiphenyl; 2-Hydroxy-6-oxo-6-(4'-chlorophenyl)-hexa-2,4-dienoate; Biphenyl; cis-2,3-Dihydro-2,3-dihydroxybiphenyl; 1,1-Dichloro-2-(dihydroxy-4'-chlorophenyl)-2-(4'-chlorophenyl)ethylene; 6-Oxo-2-hydroxy-7-(4'-chlorophenyl)-3,8,8-trichloroocta-2E,4E,7E-trienoate; 2-(4'-Chlorophenyl)-3,3-dichloropropenoate; 2,3,7,8-Tetrachlorodibenzodioxin; Dibenzofuran; 2-Hydroxy-6-oxo-6-(2-hydroxyphenyl)-hexa-2,4-dienoate; Dibenzo-p-dioxin; 2,2',3-Trihydroxydiphenylether; 2-Hydroxy-6-oxo-6-(2-hydroxyphenoxy)-hexa-2,4-dienoate; Carbazole; 2'-Aminobiphenyl-2,3-diol; 2-Hydroxy-6-oxo-(2'-aminophenyl)-hexa-2,4-dienoate; 3,4,3',4'-Tetrachlorobiphenyl; 2-Hydroxy-3-chloropenta-2,4-dienoate; 3,3',4,4',5-Pentachlorobiphenyl; 1,2,3,7,8-Pentachlorodibenzodioxin; 1,2,3,4,7,8-Hexachlorodibenzodioxin; 1,2,3,6,7,8-Hexachlorodibenzodioxin; 1,2,3,7,8,9-Hexachlorodibenzodioxin; 1,2,3,4,6,7,8-Heptachlorodibenzodioxin; 2,3,7,8-Tetrachlorodibenzofuran; 1,2,3,7,8-Pentachlorodibenzofuran; 2,3,4,7,8-Pentachlorodibenzofuran; 1,2,3,4,7,8-Hexachlorodibenzofuran; 1,2,3,7,8,9-Hexachlorodibenzofuran; 1,2,3,6,7,8-Hexachlorodibenzofuran; 2,3,4,6,7,8-Hexachlorodibenzofuran; 1,2,3,4,6,7,8-Heptachlorodibenzofuran; 1,2,3,4,7,8,9-Heptachlorodibenzofuran; 1,2,3,4,6,7,8,9-Octachlorodibenzofuran; 3,4,4',5-Tetrachlorobiphenyl; 3,4,5,3',4',5'-Hexachlorobiphenyl; 2,3,4,3',4'-Pentachlorobiphenyl; 2,3,4,4',5-Pentachlorobiphenyl; 2,3',4,4',5-Pentachlorobiphenyl; 2,3',4,4',5'-Pentachlorobiphenyl; 2,3,3',4,4',5-Hexachlorobiphenyl; 2,3,3',4,4',5'-Hexachlorobiphenyl; 2,3',4,4',5,5'-Hexachlorobiphenyl; 2,3,3',4,4',5,5'-Heptachlorobiphenyl; 1,2,3,4,6,7,8,9-Octachlorodibenzo-p-dioxin; cis-3-[2,2-Dichloro-1-(4-chlorophenyl)vinyl]-6-chlorocyclohexa-3,5-diene-1,2-diol

[Related pathways]
Citrate cycle (TCA cycle); Tyrosine metabolism; Benzoate degradation; Fluorobenzoate degradation; Pyruvate metabolism; Aminobenzoate degradation
